# Vesicle trafficking > multi-pathway trafficking regulation > clathrin coated vesicle (CCV) machinery

Organism: Beta vulgaris subsp. vulgaris
Source: MapMan bin assignment (MapMan store resource 534)

Vesicle trafficking > multi-pathway trafficking regulation > clathrin coated vesicle (CCV) machinery > clathrin triskelion structure (6):
bv2_023550_tcqi, bv2_023970_urxy, bv7_171840_enmu, bv9_206830_rhgu, bv8_201210_jhaa, bv8_183600_gqdf

Vesicle trafficking > multi-pathway trafficking regulation > clathrin coated vesicle (CCV) machinery > AP-1 trans-Golgi network cargo adaptor complex (5):
- bv5_117740_dzme
- bv5_100280_dsaz
- bv6_149210_oyrw
- bv9_216020_qsxi
- bv6_148070_ijzy

Vesicle trafficking > multi-pathway trafficking regulation > clathrin coated vesicle (CCV) machinery > AP-2 cargo adaptor complex (4):
bv5_100280_dsaz bv5_106130_mjyo bv6_130690_ccpm bv9_210860_xydz

Vesicle trafficking > multi-pathway trafficking regulation > clathrin coated vesicle (CCV) machinery > AP-3 cargo adaptor complex (4):
- bv4_093030_aecm
- bv6_128770_ymks
- bv2_024870_hqrx
- bv4_080030_fqka

Vesicle trafficking > multi-pathway trafficking regulation > clathrin coated vesicle (CCV) machinery > AP-4 vacuole cargo adaptor complex (3):
bv1_007740_rjks, bv2_031790_pwcg, bv5_103460_mmqz

Vesicle trafficking > multi-pathway trafficking regulation > clathrin coated vesicle (CCV) machinery > AP-5 cargo adaptor complex (3):
- bv4_091790_yywt
- bv8_198430_gxoc
- bv9_203390_qkfx

Vesicle trafficking > multi-pathway trafficking regulation > clathrin coated vesicle (CCV) machinery > TPLATE cargo co-adaptor complex (10):
bv8_198570_hrmf, bv6_143720_httu, bv2_030410_grcc, bv4_092800_qyxm, bv9_203560_tptz, bv2_047430_cfsi, bv1_014450_rqru, bv2_030440_cnya, bv9_215600_fqzz, bv3_063920_ngxw

Vesicle trafficking > multi-pathway trafficking regulation > clathrin coated vesicle (CCV) machinery > CCV accessory factor activities (13):
bv4_078630_tspz, bv9_217350_aynq, bv6_144280_imwf, bv8_198010_iscp, bv9_221920_dsdt, bv6_149560_mhix, bv1_010040_qptx, bv4_093810_hqth, bv6_143830_chfx, bv2_033020_rhdp, bv4_096580_fscj, bv5_112690_eqhh, bv8_193670_nfqz

Vesicle trafficking > multi-pathway trafficking regulation > clathrin coated vesicle (CCV) machinery > CCV plasma membrane detachment (1):
bv6_146000_mafn

Identifier: 22.5.1
Parent bin: Vesicle trafficking > multi-pathway trafficking regulation
Child terms with annotated genes: Vesicle trafficking > multi-pathway trafficking regulation > clathrin coated vesicle (CCV) machinery > clathrin triskelion structure (6); Vesicle trafficking > multi-pathway trafficking regulation > clathrin coated vesicle (CCV) machinery > AP-1 trans-Golgi network cargo adaptor complex (5); Vesicle trafficking > multi-pathway trafficking regulation > clathrin coated vesicle (CCV) machinery > AP-2 cargo adaptor complex (4); Vesicle trafficking > multi-pathway trafficking regulation > clathrin coated vesicle (CCV) machinery > AP-3 cargo adaptor complex (4); Vesicle trafficking > multi-pathway trafficking regulation > clathrin coated vesicle (CCV) machinery > AP-4 vacuole cargo adaptor complex (3); Vesicle trafficking > multi-pathway trafficking regulation > clathrin coated vesicle (CCV) machinery > AP-5 cargo adaptor complex (3); Vesicle trafficking > multi-pathway trafficking regulation > clathrin coated vesicle (CCV) machinery > TPLATE cargo co-adaptor complex (10); Vesicle trafficking > multi-pathway trafficking regulation > clathrin coated vesicle (CCV) machinery > CCV accessory factor activities (13); Vesicle trafficking > multi-pathway trafficking regulation > clathrin coated vesicle (CCV) machinery > CCV plasma membrane detachment (1)
